Hydroxycinnamic acid serotonin amides biosynthesis

Organism: Pistacia vera
Source: Plant Reactome R-PVE-1119344; GO: obsolete serotonin biosynthetic process from L-tryptophan (GO:0006587)

Inferred computationally, by protein orthology, from the curated rice pathway; names of forms and residue numbers follow that pathway's proteins.

Parent pathway: Secondary metabolism

Steps:

(1) Aromatic-L-amino-acid decarboxylase
Reaction: L-Trp => CO2 + tryptamine
Compartment: cytosol
Catalysed by: Tryptophan decarboxylase, aromatic-L-amino-acid decarboxylase activity (EC 4.1.1.28)
Where:
  L-Trp = L-tryptophan zwitterion
  Tryptophan decarboxylase = any of Homologues of Tryptophan decarboxylase (LOC_OS08G04560.1), Homologues of Tryptophan decarboxylase (LOC_OS05G43510.1), LOC116143682, LOC116108066
  Homologues of Tryptophan decarboxylase (LOC_OS08G04560.1) = any of LOC116121079, LOC116136764
  Homologues of Tryptophan decarboxylase (LOC_OS05G43510.1) = any of LOC116129050, EVM0018090, LOC116144606, EVM0023160
Leads on, in another pathway, to: Strictosidine synthase (in Secologanin and strictosidine biosynthesis); tryptamine+H2O+O2->ammonia+indole acetaldehyde+H2O2 (in IAA biosynthesis I); tryptamine+O2+NADPH->N-hydroxyl-tryptamine+H2O+NADP+ (in IAA biosynthesis I)

Members (8): EVM0018090, EVM0023160, LOC116108066, LOC116121079, LOC116129050, LOC116136764, LOC116143682, LOC116144606